One subsystem of Gut microbiome atlas model msp_1284, a genome-scale metabolic model of unclassified Bacteroides (metagenomic species pangenome msp_1284): 19 reactions.
The model file names no subsystems; reactions are grouped by the subsystem or pathway that their identifiers have in BiGG, VMH, KEGG or MetaCyc, so a group may be only a fragment of its pathway.

1. UDPglucose 4-epimerase, EC 5.1.3.2
   UDP-glucose <=> UDP-galactose  (cytosol)

2. UDP-D-galactopyranose furanomutase, EC 5.4.99.9
   UDP-galactose <=> UDP-D-galacto-1,4-furanose  (cytosol)

3. Galactosylglycerol galactohydrolase, EC 3.2.1.22
   H2O + Galactosylglycerol => Glycerol + Galactose  (cytosol)

4. D-Galactose:oxygen 6-oxidoreductase, EC 1.1.3.9
   H2O + O2 + Galactose => H2O2 + H+ + D-Galactonate  (cytosol)

5. 1-alpha-D-Galactosyl-myo-inositol galactohydrolase, EC 3.2.1.22
   H2O + Galactinol => Galactose + L-Inositol  (cytosol)

6. Epimelibiose galactohydrolase, EC 3.2.1.22
   H2O + Epimelibiose => Galactose + D-Mannose  (cytosol)

7. Melibiitol galactohydrolase, EC 3.2.1.22
   H2O + Melibiitol => Galactose + Sorbitol  (cytosol)

8. D-Galactose 6-phosphate ketol-isomerase, EC 5.3.1.26
   6-Phospho-D-galactose <=> D-Tagatose 6-phosphate  (cytosol)

9. ATP:D-tagatose-6-phosphate 1-phosphotransferase, EC 2.7.1.11, 2.7.1.144, 2.7.1.145, 2.7.1.56
   ATP + D-Tagatose 6-phosphate => ADP + D-Tagatose 1,6-biphosphate  (cytosol)

10. ITP:D-Tagatose 6-phosphate 1-phosphotransferase, EC 2.7.1.11
   ITP + D-Tagatose 6-phosphate <=> IDP + D-Tagatose 1,6-biphosphate  (cytosol)

11. CTP:D-Tagatose 6-phosphate 1-phosphotransferase, EC 2.7.1.11
   CTP + D-Tagatose 6-phosphate => CDP + D-Tagatose 1,6-biphosphate  (cytosol)

12. UTP:D-Tagatose 6-phosphate 1-phosphotransferase, EC 2.7.1.11
   UTP + D-Tagatose 6-phosphate => UDP + D-Tagatose 1,6-biphosphate  (cytosol)

13. a-galactosidase (stachyose), EC 3.2.1.22
   H2O + Stachyose => Galactose + Melitose  (cytosol)

14. Raffinose galactohydrolase, EC 3.2.1.22
   H2O + Melitose => Sucrose + Galactose  (cytosol)

15. alpha-D-Glucoside glucohydrolase, EC 3.2.1.20, 3.2.1.26, 3.2.1.48
   H2O + Sucrose => D-Glucose + D-Fructose  (cytosol)

16. Raffinose fructohydrolase, EC 3.2.1.26
   H2O + Melitose => D-Fructose + Melibiose  (cytosol)

17. alpha-D-Glucoside glucohydrolase, EC 3.2.1.20, 3.2.1.22
   H2O + Melibiose => D-Glucose + Galactose  (cytosol)

18. Stachyose fructohydrolase, EC 3.2.1.26
   H2O + Stachyose => D-Fructose + Manninotriose  (cytosol)

19. rxn03838, EC 3.2.1.22
   H2O + Manninotriose => Galactose + Melibiose  (cytosol)

Subsystem: Galactose metabolism